# Arginine biosynthesis - Desulfococcus multivorans
KEGG pathway dml00220
Organism: Desulfococcus multivorans (Prokaryotes > Bacteria > Thermodesulfobacteriota > Desulfococcus)
The steps and any description are KEGG's general ones. This genome's genes are matched to them by orthology.
Class: Metabolism > Amino acid metabolism

Ornithine biosynthesis, glutamate => ornithine (module M00028, complete in this genome)
1) L-Glutamate => N-Acetyl-L-glutamate. Acetyl-CoA + L-Glutamate <=> CoA + N-Acetyl-L-glutamate (R00259, EC 2.3.1.1). Catalysed by amino-acid N-acetyltransferase: Dmul_30530, Dmul_31710; glutamate N-acetyltransferase / amino-acid N-acetyltransferase: argJ (Dmul_11750).
2) N-Acetyl-L-glutamate => N-Acetyl-L-glutamate 5-phosphate. ATP + N-Acetyl-L-glutamate <=> ADP + N-Acetyl-L-glutamate 5-phosphate (R02649, EC 2.7.2.8). Catalysed by acetylglutamate kinase: argB (Dmul_23190).
3) N-Acetyl-L-glutamate 5-phosphate => N-Acetyl-L-glutamate 5-semialdehyde. N-Acetyl-L-glutamate 5-semialdehyde + Orthophosphate + NADP+ <=> N-Acetyl-L-glutamate 5-phosphate + NADPH + H+ (R03443, EC 1.2.1.38). Catalysed by N-acetyl-gamma-glutamyl-phosphate reductase: argC (Dmul_24240).
4) N-Acetyl-L-glutamate 5-semialdehyde => N-Acetylornithine. N-Acetylornithine + 2-Oxoglutarate <=> N-Acetyl-L-glutamate 5-semialdehyde + L-Glutamate (R02283, EC 2.6.1.11). Catalysed by acetylornithine/N-succinyldiaminopimelate aminotransferase: argD (Dmul_23180).
5) N-Acetylornithine => L-Ornithine. N-Acetylornithine + H2O <=> Acetate + L-Ornithine (R00669, EC 3.5.1.16). Catalysed by acetylornithine deacetylase: Dmul_08460. Alternatively: N-Acetylornithine + L-Glutamate <=> L-Ornithine + N-Acetyl-L-glutamate (R02282, EC 2.3.1.35). Catalysed by glutamate N-acetyltransferase / amino-acid N-acetyltransferase: argJ.

Arginine biosynthesis, ornithine => arginine (module M00844, complete in this genome)
1) Carbamoyl phosphate + L-Ornithine => L-Citrulline. Carbamoyl phosphate + L-Ornithine <=> Orthophosphate + L-Citrulline (R01398, EC 2.1.3.3). Catalysed by ornithine carbamoyltransferase: argF (Dmul_35080).
2) L-Citrulline + L-Aspartate => N-(L-Arginino)succinate. ATP + L-Citrulline + L-Aspartate <=> AMP + Diphosphate + N-(L-Arginino)succinate (R01954, EC 6.3.4.5). Catalysed by argininosuccinate synthase: argG (Dmul_23170).
3) N-(L-Arginino)succinate => L-Arginine + Fumarate. N-(L-Arginino)succinate <=> Fumarate + L-Arginine (R01086, EC 4.3.2.1). Catalysed by argininosuccinate lyase: argH (Dmul_23160).

Ornithine-ammonia cycle (module M00978, partly present)
1) Ammonia => L-Glutamine. ATP + L-Glutamate + Ammonia <=> ADP + Orthophosphate + L-Glutamine (R00253, EC 6.3.1.2). Catalysed by glutamine synthetase: glnA (Dmul_38210).
2) L-Glutamine => Carbamoyl phosphate. 2 ATP + L-Glutamine + HCO3- + H2O <=> 2 ADP + Orthophosphate + L-Glutamate + Carbamoyl phosphate (R00575, EC 6.3.5.5). Catalysed by carbamoyl-phosphate synthase large subunit: carB (Dmul_15210), carB (Dmul_05580); carbamoyl-phosphate synthase small subunit: carA (Dmul_05560).
3) Carbamoyl phosphate => L-Citrulline. Reaction R01398 (argF), as in step 1 of module M00844.
4) L-Citrulline => N-(L-Arginino)succinate. Reaction R01954 (argG), as in step 2 of module M00844.
5) N-(L-Arginino)succinate => L-Arginine. Reaction R01086 (argH), as in step 3 of module M00844.
6) L-Arginine => CO2 + Ammonia. Reaction R13308. No gene is listed for this step.

Further reactions
* N-Acetyl-L-citrulline => L-Citrulline. N-Acetyl-L-citrulline + H2O <=> Acetate + L-Citrulline (R09107, EC 3.5.1.16). Catalysed by acetylornithine deacetylase: Dmul_08460.
* L-Glutamate <=> Ammonia. L-Glutamate + NAD+ + H2O <=> 2-Oxoglutarate + Ammonia + NADH + H+ (R00243, EC 1.4.1.2). Catalysed by glutamate dehydrogenase: gdhA1 (Dmul_07240).
* Ammonia <=> Carbamoyl phosphate. ATP + Ammonia + HCO3- <=> ADP + Carbamoyl phosphate + H2O (R00150, EC 2.7.2.2). Catalysed by carbamate kinase: cpkA (Dmul_35110).
* L-Glutamate <=> Ammonia. L-Glutamate + NADP+ + H2O <=> 2-Oxoglutarate + Ammonia + NADPH + H+ (R00248, EC 1.4.1.4). Catalysed by glutamate dehydrogenase (NADP+): gdhA2 (Dmul_20360).
* L-Glutamine => Ammonia. L-Glutamine + H2O <=> L-Glutamate + Ammonia (R00256, EC 3.5.1.2, 6.3.5.5). Catalysed by carbamoyl-phosphate synthase large subunit: carB; carbamoyl-phosphate synthase small subunit: carA; phosphoribosylformylglycinamidine synthase subunit PurQ / glutaminase: purQ (Dmul_12680).
* 2-Oxoglutarate => L-Glutamate. L-Aspartate + 2-Oxoglutarate <=> Oxaloacetate + L-Glutamate (R00355, EC 2.6.1.1). Catalysed by aspartate aminotransferase: aspC1 (Dmul_19830); aspartate aminotransferase: aspC2 (Dmul_34880).

Modules complete in this genome
* Ornithine biosynthesis, glutamate => ornithine (M00028)
* Arginine biosynthesis, ornithine => arginine (M00844)
